UDP-alpha-D-xylose biosynthesis in Caballeronia temeraria

Class: Nucleotide-sugar biosynthesis. Proteins placed by automatic annotation (unreviewed entries).

Other members. Genes: AWB76_02335 (A0A158AG40), AWB76_06525 (A0A158D6S5)
